A KEGG organism pathway
Organism: Telmatocola sphagniphila (Prokaryotes > Bacteria > Planctomycetota > Telmatocola)
The steps and any description are KEGG's general ones. This genome's genes are matched to them by orthology.

Genes:
  KIH39_17215: S1 RNA-binding domain-containing protein [K02945]
  KIH39_20925: 30S ribosomal protein S1 [K02945]
  rpsB (KIH39_11305): 30S ribosomal protein S2 [K02967]
  rpsC (KIH39_18615): 30S ribosomal protein S3 [K02982]
  rpsD (KIH39_25785): 30S ribosomal protein S4 [K02986]
  rpsE (KIH39_18565): 30S ribosomal protein S5 [K02988]
  rpsF (KIH39_00890): 30S ribosomal protein S6 [K02990]
  rpsG (KIH39_13320): 30S ribosomal protein S7 [K02992]
  rpsH (KIH39_18580): 30S ribosomal protein S8 [K02994]
  rpsI (KIH39_12220): 30S ribosomal protein S9 [K02996]
  rpsJ (KIH39_18645): 30S ribosomal protein S10 [K02946]
  rpsK (KIH39_25780): 30S ribosomal protein S11 [K02948]
  rpsL (KIH39_13325): 30S ribosomal protein S12 [K02950]
  rpsM (KIH39_25775): 30S ribosomal protein S13 [K02952]
  KIH39_18585: type Z 30S ribosomal protein S14 [K02954]
  rpsO (KIH39_25330): 30S ribosomal protein S15 [K02956]
  rpsP (KIH39_02675): 30S ribosomal protein S16 [K02959]
  rpsQ (KIH39_18600): 30S ribosomal protein S17 [K02961]
  rpsR (KIH39_19805): 30S ribosomal protein S18 [K02963]
  rpsR (KIH39_23440): 30S ribosomal protein S18 [K02963]
  rpsS (KIH39_18625): 30S ribosomal protein S19 [K02965]
  rpsT (KIH39_11295): 30S ribosomal protein S20 [K02968]
  rpsU (KIH39_21040): 30S ribosomal protein S21 [K02970]
  rplA (KIH39_26030): 50S ribosomal protein L1 [K02863]
  rplB (KIH39_18630): 50S ribosomal protein L2 [K02886]
  rplC (KIH39_24695): 50S ribosomal protein L3 [K02906]
  rplD (KIH39_18640): 50S ribosomal protein L4 [K02926]
  rplE (KIH39_18590): 50S ribosomal protein L5 [K02931]
  rplF (KIH39_18575): 50S ribosomal protein L6 [K02933]
  rplL (KIH39_26020): 50S ribosomal protein L7/L12 [K02935]
  rplI (KIH39_00880): 50S ribosomal protein L9 [K02939]
  rplJ (KIH39_26025): 50S ribosomal protein L10 [K02864]
  rplK (KIH39_26035): 50S ribosomal protein L11 [K02867]
  rplM (KIH39_12215): 50S ribosomal protein L13 [K02871]
  rplN (KIH39_18595): 50S ribosomal protein L14 [K02874]
  rplO (KIH39_18560): 50S ribosomal protein L15 [K02876]
  rplP (KIH39_18610): 50S ribosomal protein L16 [K02878]
  rplQ (KIH39_25795): 50S ribosomal protein L17 [K02879]
  rplR (KIH39_18570): 50S ribosomal protein L18 [K02881]
  rplS (KIH39_02685): 50S ribosomal protein L19 [K02884]
  rplT (KIH39_11560): 50S ribosomal protein L20 [K02887]
  rplU (KIH39_13935): 50S ribosomal protein L21 [K02888]
  rplV (KIH39_18620): 50S ribosomal protein L22 [K02890]
  rplW (KIH39_18635): 50S ribosomal protein L23 [K02892]
  rplX (KIH39_13335): 50S ribosomal protein L24 [K02895]
  KIH39_00900: 50S ribosomal protein L25 [K02897]
  rpmA (KIH39_02915): 50S ribosomal protein L27 [K02899]
  rpmB (KIH39_23745): 50S ribosomal protein L28 [K02902]
  rpmC (KIH39_18605): 50S ribosomal protein L29 [K02904]
  KIH39_17140: type B 50S ribosomal protein L31 [K02909]
  rpmF (KIH39_05055): 50S ribosomal protein L32 [K02911]
  rpmG (KIH39_17135): 50S ribosomal protein L33 [K02913]
  rpmI (KIH39_11565): 50S ribosomal protein L35 [K02916]
  rpmJ (KIH39_25770): 50S ribosomal protein L36 [K02919]
  KIH39_02975: 16S ribosomal RNA [K01977]

This pathway is Ribosome - Telmatocola sphagniphila.
KEGG pathway tsph03010
Class: Genetic Information Processing > Translation
